One subsystem of AGORA2 Lactobacillus apodemi DSM 16634 JCM 16172, a genome-scale metabolic model of Lactobacillus apodemi DSM 16634 JCM 16172, version 2.01: 7 reactions and 10 genes.
Reactions are grouped by the subsystem they have in other AGORA2 strains.

- ADP [cytoplasm] + 4 H+ [extracellular] + phosphate [cytoplasm] -> ATP [cytoplasm] + H2O [cytoplasm] + 3 H+ [cytoplasm]. ATP synthase (four protons for one ATP) (EC 3.6.3.14), encoded by unknown gene and FC32_RS09740 and unknown genes and FC32_RS09745 and FC32_RS09760 and FC32_RS09755 and FC32_RS09750 and unknown gene. MetaNetX MNXR81785.
- 2 H+ [cytoplasm] + 0.5 O2 [cytoplasm] + Ubiquinol-8 [cytoplasm] -> H2O [cytoplasm] + 2 H+ [extracellular] + Ubiquinone-8 [cytoplasm]. cytochrome oxidase bd (ubiquinol-8: 2 protons) (EC 1.10.3.14), encoded by (FC32_RS02990 and FC32_RS02985) or unknown genes and FC32_RS03000 and unknown gene and FC32_RS02995 and unknown gene). MetaNetX MNXR55178.
- Hydrogen [cytoplasm] + 2 H+ [cytoplasm] + Ubiquinone-8 [cytoplasm] -> 2 H+ [extracellular] + Ubiquinol-8 [cytoplasm]. hydrogenase (ubiquinone-8: 2 protons) (EC 1.12.99.6), encoded by FC32_RS02985 and unknown genes. MetaNetX MNXR69266.
- H+ + NADH + Ubiquinone-8 -> NAD+ + Ubiquinol-8 in the cytoplasm. NADH dehydrogenase (ubiquinone-8 ) (EC 1.6.5.3), encoded by FC32_RS03015. MetaNetX MNXR83430.
- 2-Demethylmenaquinone 8 + H+ + NADH -> 2-Demethylmenaquinol 8 + NAD+ in the cytoplasm. NADH dehydrogenase (demethylmenaquinone-8 & 0 protons) (EC 1.6.5.3), encoded by FC32_RS03015. MetaNetX MNXR26765.
- 2 H+ [cytoplasm] + Menaquinol 8 [cytoplasm] + 0.5 O2 [cytoplasm] -> H2O [cytoplasm] + 2 H+ [extracellular] + Menaquinone 8 [cytoplasm]. cytochrome oxidase bd (menaquinol-8: 2 protons) (EC 1.10.3.12), encoded by FC32_RS02985 or FC32_RS02990. MetaNetX MNXR68616.
- H+ + Menaquinone 8 + NADH -> Menaquinol 8 + NAD+ in the cytoplasm. NADH dehydrogenase (menaquinone-8 & 0 protons) (EC 1.6.5.3), encoded by FC32_RS03015. MetaNetX MNXR83428.

Genes: FC32_RS09740, FC32_RS09745, FC32_RS09760, FC32_RS09755, FC32_RS09750, FC32_RS02990, FC32_RS02985, FC32_RS03000, FC32_RS02995, FC32_RS03015

Subsystem: Respiration